Aeromonas_bestiarum_S23_bc23_testmultiplegenomes (TheMEMOLab/SalmonMicrobialGenomeAtlas_SMGA): Transport, extracellular (part 1 of 2)
Organism: Aeromonas bestiarum
136 reactions and 206 genes.

1. 2-Hydroxyphenylacetate transport in via proton symport reversible (2HYOXPLACt2r)
   2-Hydroxyphenylacetate [extracellular space] + H+ [extracellular space] ⇌ 2-Hydroxyphenylacetate [cytosol] + H+ [cytosol]

2. Acetaldehyde Reversible Transport (ACALDt)
   Acetaldehyde [extracellular space] ⇌ Acetaldehyde [cytosol]

3. N-Acetyl-D-glucosamine transport via PEP:Pyr PTS (ACGApts)
   N-acetyl-D-glucosamine [extracellular space] + Phosphoenolpyruvate [cytosol] → N-acetyl-D-glucosamine 6-phosphate(2-) [cytosol] + Pyruvate [cytosol]
   Genes: Aeromonas_bestiarum_S23_bc23__testmultiplegenomes.RAST.CDS.490

4. Acetate Reversible Transport via Proton Symport (ACt2r)
   Acetate [extracellular space] + H+ [extracellular space] ⇌ Acetate [cytosol] + H+ [cytosol]
   Genes: Aeromonas_bestiarum_S23_bc23__testmultiplegenomes.RAST.CDS.1613

5. adenine transport in via proton symport, reversible (ADEt2r)
   Adenine [extracellular space] + H+ [extracellular space] ⇌ Adenine [cytosol] + H+ [cytosol]
   Genes: Aeromonas_bestiarum_S23_bc23__testmultiplegenomes.RAST.CDS.2765

6. Adenosylcobalamin transport via ABC system (ADOCBLabc)
   Adenosylcobalamin [extracellular space] + ATP [cytosol] + H2O [cytosol] → Adenosylcobalamin [cytosol] + ADP [cytosol] + H+ [cytosol] + phosphate [cytosol]
   Genes: Aeromonas_bestiarum_S23_bc23__testmultiplegenomes.RAST.CDS.850 or Aeromonas_bestiarum_S23_bc23__testmultiplegenomes.RAST.CDS.1863 or Aeromonas_bestiarum_S23_bc23__testmultiplegenomes.RAST.CDS.851

7. D-alanyl-D-alanine (DalaDala) transport via ABC system (ALAALAabc)
   D-Alanyl-D-alanine [extracellular space] + ATP [cytosol] + H2O [cytosol] → ADP [cytosol] + D-Alanyl-D-alanine [cytosol] + H+ [cytosol] + phosphate [cytosol]
   Genes: Aeromonas_bestiarum_S23_bc23__testmultiplegenomes.RAST.CDS.213 or Aeromonas_bestiarum_S23_bc23__testmultiplegenomes.RAST.CDS.210

8. L-alanine transport in via proton symport (ALAt2)
   L-alanine [extracellular space] + H+ [extracellular space] → L-alanine [cytosol] + H+ [cytosol]
   Genes: Aeromonas_bestiarum_S23_bc23__testmultiplegenomes.RAST.CDS.387

9. Alanine-Sodium symporter (ALAt4r)
   L-alanine [extracellular space] + Sodium [extracellular space] ⇌ L-alanine [cytosol] + Sodium [cytosol]
   Genes: Aeromonas_bestiarum_S23_bc23__testmultiplegenomes.RAST.CDS.387

10. arbutin transport via PEP:Pyr PTS (ARBTpts)
   Arbutin [extracellular space] + Phosphoenolpyruvate [cytosol] → Arbutin 6-phosphate [cytosol] + Pyruvate [cytosol]
   Genes: Aeromonas_bestiarum_S23_bc23__testmultiplegenomes.RAST.CDS.490

11. L-arabinose transport via ABC system (ARBabc), EC 3.6.3.17
   L-arabinose [extracellular space] + ATP [cytosol] + H2O [cytosol] → ADP [cytosol] + L-arabinose [cytosol] + H+ [cytosol] + phosphate [cytosol]
   Genes: Aeromonas_bestiarum_S23_bc23__testmultiplegenomes.RAST.CDS.1139 or Aeromonas_bestiarum_S23_bc23__testmultiplegenomes.RAST.CDS.1140 or Aeromonas_bestiarum_S23_bc23__testmultiplegenomes.RAST.CDS.1141

12. L-arginine transport via ABC system (ARGabc), EC 3.6.3.21
   L-arginine [extracellular space] + ATP [cytosol] + H2O [cytosol] → ADP [cytosol] + L-arginine [cytosol] + H+ [cytosol] + phosphate [cytosol]
   Genes: Aeromonas_bestiarum_S23_bc23__testmultiplegenomes.RAST.CDS.3070 or Aeromonas_bestiarum_S23_bc23__testmultiplegenomes.RAST.CDS.3072 or Aeromonas_bestiarum_S23_bc23__testmultiplegenomes.RAST.CDS.3069 or Aeromonas_bestiarum_S23_bc23__testmultiplegenomes.RAST.CDS.1900 or Aeromonas_bestiarum_S23_bc23__testmultiplegenomes.RAST.CDS.3071

13. Y+Lat2 Utilized Transport (r1667)
   L-arginine [extracellular space] + Ornithine [cytosol] ⇌ L-arginine [cytosol] + Ornithine [extracellular space]
   Genes: Aeromonas_bestiarum_S23_bc23__testmultiplegenomes.RAST.CDS.3196 or Aeromonas_bestiarum_S23_bc23__testmultiplegenomes.RAST.CDS.3915 or Aeromonas_bestiarum_S23_bc23__testmultiplegenomes.RAST.CDS.726 or Aeromonas_bestiarum_S23_bc23__testmultiplegenomes.RAST.CDS.969 or Aeromonas_bestiarum_S23_bc23__testmultiplegenomes.RAST.CDS.1489 or Aeromonas_bestiarum_S23_bc23__testmultiplegenomes.RAST.CDS.1597

14. ornithine transport via ABC system (ORNabc), EC 3.6.3.21
   ATP [cytosol] + H2O [cytosol] + Ornithine [extracellular space] → ADP [cytosol] + H+ [cytosol] + Ornithine [cytosol] + phosphate [cytosol]
   Genes: Aeromonas_bestiarum_S23_bc23__testmultiplegenomes.RAST.CDS.1135 or Aeromonas_bestiarum_S23_bc23__testmultiplegenomes.RAST.CDS.1900 or Aeromonas_bestiarum_S23_bc23__testmultiplegenomes.RAST.CDS.1899

15. L-asparate transport via proton symport (3 H) (ASPt2_3)
   L-aspartate [extracellular space] + 3 H+ [extracellular space] → L-aspartate [cytosol] + 3 H+ [cytosol]
   Genes: Aeromonas_bestiarum_S23_bc23__testmultiplegenomes.RAST.CDS.2121 or Aeromonas_bestiarum_S23_bc23__testmultiplegenomes.RAST.CDS.2861

16. Biotin Reversible Transport via Proton Symport (BTNt2)
   Biotin [extracellular space] + H+ [extracellular space] ⇌ Biotin [cytosol] + H+ [cytosol]

17. Calcium transport via proton antiport, irreversible (CAt4i)
   calcium(2+) [extracellular space] + H+ [cytosol] → calcium(2+) [cytosol] + H+ [extracellular space]
   Genes: Aeromonas_bestiarum_S23_bc23__testmultiplegenomes.RAST.CDS.2394 or Aeromonas_bestiarum_S23_bc23__testmultiplegenomes.RAST.CDS.3376

18. Cob(1)alamin transport via ABC system (CBL1abc), EC 3.6.3.33
   ATP [cytosol] + Cob(I)alamin [extracellular space] + H2O [cytosol] → ADP [cytosol] + Cob(I)alamin [cytosol] + H+ [cytosol] + phosphate [cytosol]
   Genes: Aeromonas_bestiarum_S23_bc23__testmultiplegenomes.RAST.CDS.3610 or Aeromonas_bestiarum_S23_bc23__testmultiplegenomes.RAST.CDS.1863 or Aeromonas_bestiarum_S23_bc23__testmultiplegenomes.RAST.CDS.850 or Aeromonas_bestiarum_S23_bc23__testmultiplegenomes.RAST.CDS.851

19. cadmium transport out via ABC system (CD2abc1), EC 3.6.3.3, 3.6.3.46
   ATP [cytosol] + Cadmium [cytosol] + H2O [cytosol] → ADP [cytosol] + Cadmium [extracellular space] + H+ [cytosol] + phosphate [cytosol]
   Genes: Aeromonas_bestiarum_S23_bc23__testmultiplegenomes.RAST.CDS.3813 or Aeromonas_bestiarum_S23_bc23__testmultiplegenomes.RAST.CDS.3100

20. cadmium transport out via antiport, reversible (CD2t6r)
   Cadmium [cytosol] + H+ [extracellular space] + potassium [extracellular space] ⇌ Cadmium [extracellular space] + H+ [cytosol] + potassium [cytosol]
   Genes: Aeromonas_bestiarum_S23_bc23__testmultiplegenomes.RAST.CDS.3103

21. potassium transport via uniport reversible (facilitated diffusion) (Kt1r)
   potassium [extracellular space] ⇌ potassium [cytosol]

22. Zinc transport out via antiport (ZN2t4)
   H+ [extracellular space] + potassium [extracellular space] + Zinc [cytosol] ⇌ H+ [cytosol] + potassium [cytosol] + Zinc [extracellular space]
   Genes: Aeromonas_bestiarum_S23_bc23__testmultiplegenomes.RAST.CDS.3103

23. zinc transport via ABC system (ZNabc), EC 3.6.3.5
   ATP [cytosol] + H2O [cytosol] + Zinc [extracellular space] → ADP [cytosol] + H+ [cytosol] + phosphate [cytosol] + Zinc [cytosol]
   Genes: Aeromonas_bestiarum_S23_bc23__testmultiplegenomes.RAST.CDS.4312 or Aeromonas_bestiarum_S23_bc23__testmultiplegenomes.RAST.CDS.4310 or Aeromonas_bestiarum_S23_bc23__testmultiplegenomes.RAST.CDS.4311

24. L-cysteinylglycine transport via ABC system (CGLYabc)
   ATP [cytosol] + L-cysteinylglycine [extracellular space] + H2O [cytosol] → ADP [cytosol] + L-cysteinylglycine [cytosol] + H+ [cytosol] + phosphate [cytosol]
   Genes: Aeromonas_bestiarum_S23_bc23__testmultiplegenomes.RAST.CDS.213 or Aeromonas_bestiarum_S23_bc23__testmultiplegenomes.RAST.CDS.210

25. choline transport via proton symport, reversible (CHLt2r)
   Choline [extracellular space] + H+ [extracellular space] ⇌ Choline [cytosol] + H+ [cytosol]
   Genes: Aeromonas_bestiarum_S23_bc23__testmultiplegenomes.RAST.CDS.4321

26. Chitobiose transport via ABC system (CHTBSabc)
   ATP [cytosol] + N,N-diacetylchitobiose [extracellular space] + H2O [cytosol] → ADP [cytosol] + N,N-diacetylchitobiose [cytosol] + H+ [cytosol] + phosphate [cytosol]
   Genes: Aeromonas_bestiarum_S23_bc23__testmultiplegenomes.RAST.CDS.435 or Aeromonas_bestiarum_S23_bc23__testmultiplegenomes.RAST.CDS.439 or Aeromonas_bestiarum_S23_bc23__testmultiplegenomes.RAST.CDS.438 or Aeromonas_bestiarum_S23_bc23__testmultiplegenomes.RAST.CDS.436 or Aeromonas_bestiarum_S23_bc23__testmultiplegenomes.RAST.CDS.437

27. citrate transport in via proton symport (CITt2)
   Citrate [extracellular space] + H+ [extracellular space] → Citrate [cytosol] + H+ [cytosol]
   Genes: Aeromonas_bestiarum_S23_bc23__testmultiplegenomes.RAST.CDS.2430 or Aeromonas_bestiarum_S23_bc23__testmultiplegenomes.RAST.CDS.2429

28. Chloride/proton antiport (CLt4r)
   2 Chloride [extracellular space] + H+ [cytosol] ⇌ 2 Chloride [cytosol] + H+ [extracellular space]
   Genes: Aeromonas_bestiarum_S23_bc23__testmultiplegenomes.RAST.CDS.4510

29. CO2 Transporter via Diffusion (CO2t)
   CO2 [extracellular space] ⇌ CO2 [cytosol]

30. cobalt transport in/out via permease (no H+) (COBALTt5)
   Co2+ [cytosol] ⇌ Co2+ [extracellular space]
   Genes: Aeromonas_bestiarum_S23_bc23__testmultiplegenomes.RAST.CDS.1666 or Aeromonas_bestiarum_S23_bc23__testmultiplegenomes.RAST.CDS.3204

31. D-Alanine Transport via Proton Symport (DALAt2r)
   D-alanine [extracellular space] + H+ [extracellular space] ⇌ D-alanine [cytosol] + H+ [cytosol]
   Genes: Aeromonas_bestiarum_S23_bc23__testmultiplegenomes.RAST.CDS.387

32. deoxycytidine transport in via proton symport reversible (DCYTt2r)
   Deoxycytidine [extracellular space] + H+ [extracellular space] ⇌ Deoxycytidine [cytosol] + H+ [cytosol]
   Genes: Aeromonas_bestiarum_S23_bc23__testmultiplegenomes.RAST.CDS.3210 or Aeromonas_bestiarum_S23_bc23__testmultiplegenomes.RAST.CDS.4345 or Aeromonas_bestiarum_S23_bc23__testmultiplegenomes.RAST.CDS.597 or Aeromonas_bestiarum_S23_bc23__testmultiplegenomes.RAST.CDS.3209 or Aeromonas_bestiarum_S23_bc23__testmultiplegenomes.RAST.CDS.3083 or Aeromonas_bestiarum_S23_bc23__testmultiplegenomes.RAST.CDS.598

33. D-Lactate Transport via Proton Symport (D_LACt2)
   H+ [extracellular space] + D-lactate [extracellular space] ⇌ H+ [cytosol] + D-lactate [cytosol]

34. ethanol reversible transport via proton symport (ETOHt2r)
   Ethanol [extracellular space] + H+ [extracellular space] ⇌ Ethanol [cytosol] + H+ [cytosol]

35. Fucose 1-phosphate transport via phosphate antiport (F1PPt)
   L-Fucose 1-phosphate [extracellular space] + 2 phosphate [cytosol] ⇌ L-Fucose 1-phosphate [cytosol] + 2 phosphate [extracellular space]
   Genes: Aeromonas_bestiarum_S23_bc23__testmultiplegenomes.RAST.CDS.2215

36. Transport of Iron (Fe2+) (FE2t)
   Fe2+ [extracellular space] → Fe2+ [cytosol]
   Genes: Aeromonas_bestiarum_S23_bc23__testmultiplegenomes.RAST.CDS.843

37. Ferrichrome transport via ABC module (FECRMabc)
   ATP [cytosol] + Ferrichrome [extracellular space] + H2O [cytosol] → ADP [cytosol] + Ferrichrome [cytosol] + H+ [cytosol] + phosphate [cytosol]
   Genes: Aeromonas_bestiarum_S23_bc23__testmultiplegenomes.RAST.CDS.3681 and Aeromonas_bestiarum_S23_bc23__testmultiplegenomes.RAST.CDS.3683 and Aeromonas_bestiarum_S23_bc23__testmultiplegenomes.RAST.CDS.3682

38. formate transport in via proton symport (FORt2r)
   Formate [extracellular space] + H+ [extracellular space] ⇌ Formate [cytosol] + H+ [cytosol]
   Genes: Aeromonas_bestiarum_S23_bc23__testmultiplegenomes.RAST.CDS.1172

39. D-fructose transport via PEP:Pyr PTS (FRUpts)
   D-Fructose [extracellular space] + Phosphoenolpyruvate [cytosol] → D-Fructose 1-phosphate [cytosol] + Pyruvate [cytosol]
   Genes: (Aeromonas_bestiarum_S23_bc23__testmultiplegenomes.RAST.CDS.2200 or Aeromonas_bestiarum_S23_bc23__testmultiplegenomes.RAST.CDS.1323) or Aeromonas_bestiarum_S23_bc23__testmultiplegenomes.RAST.CDS.490 or Aeromonas_bestiarum_S23_bc23__testmultiplegenomes.RAST.CDS.1323 or (Aeromonas_bestiarum_S23_bc23__testmultiplegenomes.RAST.CDS.2217 or Aeromonas_bestiarum_S23_bc23__testmultiplegenomes.RAST.CDS.2200 or Aeromonas_bestiarum_S23_bc23__testmultiplegenomes.RAST.CDS.1325) or (Aeromonas_bestiarum_S23_bc23__testmultiplegenomes.RAST.CDS.2200 or Aeromonas_bestiarum_S23_bc23__testmultiplegenomes.RAST.CDS.1325)

40. fumarate reversible transport via symport (FUMt2r)
   Fumarate [extracellular space] + H+ [extracellular space] ⇌ Fumarate [cytosol] + H+ [cytosol]
   Genes: (Aeromonas_bestiarum_S23_bc23__testmultiplegenomes.RAST.CDS.380 or Aeromonas_bestiarum_S23_bc23__testmultiplegenomes.RAST.CDS.994) or Aeromonas_bestiarum_S23_bc23__testmultiplegenomes.RAST.CDS.1152 or Aeromonas_bestiarum_S23_bc23__testmultiplegenomes.RAST.CDS.2121 or Aeromonas_bestiarum_S23_bc23__testmultiplegenomes.RAST.CDS.2861

41. Glucose-6-phosphate transport via phosphate antiport (G6Pt6_2)
   D-Glucose 6-phosphate [extracellular space] + 2 phosphate [cytosol] → D-Glucose 6-phosphate [cytosol] + 2 phosphate [extracellular space]
   Genes: Aeromonas_bestiarum_S23_bc23__testmultiplegenomes.RAST.CDS.2215

42. Galactitol transport via PEP:Pyr PTS (GALTpts)
   galactitol [extracellular space] + Phosphoenolpyruvate [cytosol] → Galactitol 1-phosphate [cytosol] + Pyruvate [cytosol]
   Genes: Aeromonas_bestiarum_S23_bc23__testmultiplegenomes.RAST.CDS.490

43. D-galactose transport via ABC system (GALabc), EC 3.6.3.17
   ATP [cytosol] + D-Galactose [extracellular space] + H2O [cytosol] → ADP [cytosol] + D-Galactose [cytosol] + H+ [cytosol] + phosphate [cytosol]
   Genes: Aeromonas_bestiarum_S23_bc23__testmultiplegenomes.RAST.CDS.3903 or Aeromonas_bestiarum_S23_bc23__testmultiplegenomes.RAST.CDS.3904 or Aeromonas_bestiarum_S23_bc23__testmultiplegenomes.RAST.CDS.3905

44. D-glucosamine transport via PEP:Pyr PTS (GAMpts)
   D-Glucosamine [extracellular space] + Phosphoenolpyruvate [cytosol] → D-Glucosamine 6-phosphate [cytosol] + Pyruvate [cytosol]
   Genes: Aeromonas_bestiarum_S23_bc23__testmultiplegenomes.RAST.CDS.490

45. Glycoaldehydye reversible transport (GCALDt)
   glycolaldehyde [extracellular space] ⇌ glycolaldehyde [cytosol]

46. D-glucose transport via PEP:Pyr PTS (GLCpts)
   D-glucose [extracellular space] + Phosphoenolpyruvate [cytosol] → D-Glucose 6-phosphate [cytosol] + Pyruvate [cytosol]
   Genes: Aeromonas_bestiarum_S23_bc23__testmultiplegenomes.RAST.CDS.490 or Aeromonas_bestiarum_S23_bc23__testmultiplegenomes.RAST.CDS.2204 or Aeromonas_bestiarum_S23_bc23__testmultiplegenomes.RAST.CDS.489 or Aeromonas_bestiarum_S23_bc23__testmultiplegenomes.RAST.CDS.2502 or Aeromonas_bestiarum_S23_bc23__testmultiplegenomes.RAST.CDS.3582 or Aeromonas_bestiarum_S23_bc23__testmultiplegenomes.RAST.CDS.491 or Aeromonas_bestiarum_S23_bc23__testmultiplegenomes.RAST.CDS.2502 or Aeromonas_bestiarum_S23_bc23__testmultiplegenomes.RAST.CDS.2204

47. L-glutamine transport via ABC system (GLNabc), EC 3.6.3.21
   ATP [cytosol] + L-glutamine [extracellular space] + H2O [cytosol] → ADP [cytosol] + L-glutamine [cytosol] + H+ [cytosol] + phosphate [cytosol]
   Genes: Aeromonas_bestiarum_S23_bc23__testmultiplegenomes.RAST.CDS.730 or (Aeromonas_bestiarum_S23_bc23__testmultiplegenomes.RAST.CDS.2958 or Aeromonas_bestiarum_S23_bc23__testmultiplegenomes.RAST.CDS.2959)

48. L-glutamate transport via proton symport, reversible (GLUt2r)
   L-glutamate [extracellular space] + H+ [extracellular space] ⇌ L-glutamate [cytosol] + H+ [cytosol]
   Genes: Aeromonas_bestiarum_S23_bc23__testmultiplegenomes.RAST.CDS.1535

49. Glycine betaine transport via ABC system (GLYBabc)
   ATP [cytosol] + glycine betaine [extracellular space] + H2O [cytosol] → ADP [cytosol] + glycine betaine [cytosol] + H+ [cytosol] + phosphate [cytosol]
   Genes: Aeromonas_bestiarum_S23_bc23__testmultiplegenomes.RAST.CDS.157 or Aeromonas_bestiarum_S23_bc23__testmultiplegenomes.RAST.CDS.155 or Aeromonas_bestiarum_S23_bc23__testmultiplegenomes.RAST.CDS.156

50. Glycine betaine transport via proton symport, reversible (GLYBt2r)
   glycine betaine [extracellular space] + H+ [extracellular space] ⇌ glycine betaine [cytosol] + H+ [cytosol]
   Genes: Aeromonas_bestiarum_S23_bc23__testmultiplegenomes.RAST.CDS.3342

51. glycerol-3-phosphate transport in via proton symport irreversible (GLYC3Pti)
   Glycerol 3-phosphate [extracellular space] + H+ [extracellular space] → Glycerol 3-phosphate [cytosol] + H+ [cytosol]
   Genes: Aeromonas_bestiarum_S23_bc23__testmultiplegenomes.RAST.CDS.1937

52. Gly-Cys ABC transporter (GLYCYSabc)
   ATP [cytosol] + Gly-Cys [extracellular space] + H2O [cytosol] → ADP [cytosol] + Gly-Cys [cytosol] + H+ [cytosol] + phosphate [cytosol]
   Genes: (Aeromonas_bestiarum_S23_bc23__testmultiplegenomes.RAST.CDS.988 or Aeromonas_bestiarum_S23_bc23__testmultiplegenomes.RAST.CDS.987) or Aeromonas_bestiarum_S23_bc23__testmultiplegenomes.RAST.CDS.989

53. Glycerol Transport via Channel (GLYCt)
   Glycerol [cytosol] ⇌ Glycerol [extracellular space]
   Genes: Aeromonas_bestiarum_S23_bc23__testmultiplegenomes.RAST.CDS.1938

54. H2O Transport via Diffusion (H2Ot)
   H2O [extracellular space] ⇌ H2O [cytosol]
   Genes: Aeromonas_bestiarum_S23_bc23__testmultiplegenomes.RAST.CDS.2363

55. Hexadecanoate transport via proton symport (HDCAt2)
   H+ [extracellular space] + Hexadecanoate (n-C16:0) [extracellular space] → H+ [cytosol] + Hexadecanoate (n-C16:0) [cytosol]
   Genes: Aeromonas_bestiarum_S23_bc23__testmultiplegenomes.RAST.CDS.1530 or Aeromonas_bestiarum_S23_bc23__testmultiplegenomes.RAST.CDS.1529

56. Heme transport via ABC system (HEMEti), EC 3.6.3.41
   ATP [cytosol] + H2O [cytosol] + Protoheme [extracellular space] → ADP [cytosol] + H+ [cytosol] + Protoheme [cytosol] + phosphate [cytosol]
   Genes: Aeromonas_bestiarum_S23_bc23__testmultiplegenomes.RAST.CDS.2244 or Aeromonas_bestiarum_S23_bc23__testmultiplegenomes.RAST.CDS.2243 or Aeromonas_bestiarum_S23_bc23__testmultiplegenomes.RAST.CDS.2245 or Aeromonas_bestiarum_S23_bc23__testmultiplegenomes.RAST.CDS.2242

57. Mercury (Hg+2) ABC transporter (HG2abc)
   ATP [cytosol] + H2O [cytosol] + Hg2+ [cytosol] → ADP [cytosol] + H+ [cytosol] + Hg2+ [extracellular space] + phosphate [cytosol]
   Genes: Aeromonas_bestiarum_S23_bc23__testmultiplegenomes.RAST.CDS.3813 or Aeromonas_bestiarum_S23_bc23__testmultiplegenomes.RAST.CDS.3100

58. L-histidine transport via ABC system (HISabc), EC 3.6.3.21
   ATP [cytosol] + H2O [cytosol] + L-histidine [extracellular space] → ADP [cytosol] + H+ [cytosol] + L-histidine [cytosol] + phosphate [cytosol]
   Genes: Aeromonas_bestiarum_S23_bc23__testmultiplegenomes.RAST.CDS.1135 or Aeromonas_bestiarum_S23_bc23__testmultiplegenomes.RAST.CDS.1899 or Aeromonas_bestiarum_S23_bc23__testmultiplegenomes.RAST.CDS.1902

59. Hypoxanthine Transport (HYXNt)
   Hypoxanthine [extracellular space] ⇌ Hypoxanthine [cytosol]
   Genes: Aeromonas_bestiarum_S23_bc23__testmultiplegenomes.RAST.CDS.1499 or Aeromonas_bestiarum_S23_bc23__testmultiplegenomes.RAST.CDS.3988

60. Indole transport via proton symport, reversible (INDOLEt2r)
   H+ [extracellular space] + Indole [extracellular space] ⇌ H+ [cytosol] + Indole [cytosol]

61. Potassium ABC transporter (Kabc), EC 3.6.3.10, 3.6.3.12
   ATP [cytosol] + H2O [cytosol] + potassium [extracellular space] → ADP [cytosol] + H+ [cytosol] + potassium [cytosol] + phosphate [cytosol]
   Genes: Aeromonas_bestiarum_S23_bc23__testmultiplegenomes.RAST.CDS.3654 or Aeromonas_bestiarum_S23_bc23__testmultiplegenomes.RAST.CDS.3656 or Aeromonas_bestiarum_S23_bc23__testmultiplegenomes.RAST.CDS.3653

62. potassium irreversible transport  via proton symport (Kt2)
   H+ [extracellular space] + potassium [extracellular space] → H+ [cytosol] + potassium [cytosol]
   Genes: Aeromonas_bestiarum_S23_bc23__testmultiplegenomes.RAST.CDS.3508 or (Aeromonas_bestiarum_S23_bc23__testmultiplegenomes.RAST.CDS.1651 or Aeromonas_bestiarum_S23_bc23__testmultiplegenomes.RAST.CDS.1705) or (Aeromonas_bestiarum_S23_bc23__testmultiplegenomes.RAST.CDS.3791 or Aeromonas_bestiarum_S23_bc23__testmultiplegenomes.RAST.CDS.3510 or Aeromonas_bestiarum_S23_bc23__testmultiplegenomes.RAST.CDS.3509)

63. L-leucine transport via ABC system (LEUabc)
   ATP [cytosol] + H2O [cytosol] + L-leucine [extracellular space] → ADP [cytosol] + H+ [cytosol] + L-leucine [cytosol] + phosphate [cytosol]
   Genes: Aeromonas_bestiarum_S23_bc23__testmultiplegenomes.RAST.CDS.3755 or Aeromonas_bestiarum_S23_bc23__testmultiplegenomes.RAST.CDS.3753 or Aeromonas_bestiarum_S23_bc23__testmultiplegenomes.RAST.CDS.3758 or Aeromonas_bestiarum_S23_bc23__testmultiplegenomes.RAST.CDS.3757 or Aeromonas_bestiarum_S23_bc23__testmultiplegenomes.RAST.CDS.3752

64. maltohexaose transport via ABC system (MALTHXabc)
   ATP [cytosol] + H2O [cytosol] + Maltohexaose [extracellular space] → ADP [cytosol] + H+ [cytosol] + Maltohexaose [cytosol] + phosphate [cytosol]
   Genes: Aeromonas_bestiarum_S23_bc23__testmultiplegenomes.RAST.CDS.2504 or Aeromonas_bestiarum_S23_bc23__testmultiplegenomes.RAST.CDS.1917

65. Maltotriose transport via ABC system (MALTTRabc), EC 3.6.3
   ATP [cytosol] + H2O [cytosol] + maltotriose [extracellular space] → ADP [cytosol] + H+ [cytosol] + maltotriose [cytosol] + phosphate [cytosol]
   Genes: Aeromonas_bestiarum_S23_bc23__testmultiplegenomes.RAST.CDS.2504 or Aeromonas_bestiarum_S23_bc23__testmultiplegenomes.RAST.CDS.1917

66. maltose transport via ABC system (MALTabc), EC 3.6.3.19
   ATP [cytosol] + H2O [cytosol] + Maltose [extracellular space] → ADP [cytosol] + H+ [cytosol] + Maltose [cytosol] + phosphate [cytosol]
   Genes: Aeromonas_bestiarum_S23_bc23__testmultiplegenomes.RAST.CDS.1920 or Aeromonas_bestiarum_S23_bc23__testmultiplegenomes.RAST.CDS.4012 or Aeromonas_bestiarum_S23_bc23__testmultiplegenomes.RAST.CDS.2504 or Aeromonas_bestiarum_S23_bc23__testmultiplegenomes.RAST.CDS.1919 or Aeromonas_bestiarum_S23_bc23__testmultiplegenomes.RAST.CDS.4013 or Aeromonas_bestiarum_S23_bc23__testmultiplegenomes.RAST.CDS.1917 or Aeromonas_bestiarum_S23_bc23__testmultiplegenomes.RAST.CDS.1918

67. maltose transport via PEP:Pyr PTS (MALTpts)
   Maltose [extracellular space] + Phosphoenolpyruvate [cytosol] → Maltose 6-phosphate [cytosol] + Pyruvate [cytosol]
   Genes: Aeromonas_bestiarum_S23_bc23__testmultiplegenomes.RAST.CDS.2504 or Aeromonas_bestiarum_S23_bc23__testmultiplegenomes.RAST.CDS.490 or Aeromonas_bestiarum_S23_bc23__testmultiplegenomes.RAST.CDS.2204 or Aeromonas_bestiarum_S23_bc23__testmultiplegenomes.RAST.CDS.2204

68. D-malate reversible transport via proton symport (MAL_Dt2r)
   H+ [extracellular space] + D-Malate [extracellular space] ⇌ H+ [cytosol] + D-Malate [cytosol]
   Genes: Aeromonas_bestiarum_S23_bc23__testmultiplegenomes.RAST.CDS.380 or Aeromonas_bestiarum_S23_bc23__testmultiplegenomes.RAST.CDS.994

69. L-malate reversible transport via proton symport (MALt2r)
   H+ [extracellular space] + L-malate [extracellular space] ⇌ H+ [cytosol] + L-malate [cytosol]
   Genes: (Aeromonas_bestiarum_S23_bc23__testmultiplegenomes.RAST.CDS.2430 or Aeromonas_bestiarum_S23_bc23__testmultiplegenomes.RAST.CDS.2429) or Aeromonas_bestiarum_S23_bc23__testmultiplegenomes.RAST.CDS.2121 or Aeromonas_bestiarum_S23_bc23__testmultiplegenomes.RAST.CDS.2861